A KEGG organism pathway
Organism: Vibrio kanaloae (Prokaryotes > Bacteria > other Gammaproteobacteria > Vibrio)
The steps and any description are KEGG's general ones. This genome's genes are matched to them by orthology.

[Interactions and regulation (reference wiring, genes placed by orthology)]
  Orthophosphate is linked to the complex of BTD91_03430 [pstB]/BTD91_18225 [pstB] + pstA + pstC/BTD91_03440 [pstC] + pstS/BTD91_18210 [pstS]/BTD91_18810 [pstS] (relation type not given).
  Tungstate is linked to the complex of BTD91_13835 [tupC] + BTD91_13840 [tupB] + BTD91_13845 [tupA] (relation type not given).
  Orthophosphoric monoester is linked to the complex of phnC + phnE + phnD (relation type not given).
  Teichoic acid is linked to the complex of BTD91_05430 [tagH] + BTD91_05435 [tagG] (relation type not given).
  4-Amino-5-hydroxymethyl-2-methylpyrimidine/N-Formyl-4-amino-5-aminomethyl-2-methylpyrimidine is linked to the complex of BTD91_19140 [thiZ] + BTD91_19145 [thiX] + BTD91_19150 [thiY] (relation type not given).
  L-Arginine is linked to the complex of artP + artQ + artM + BTD91_13445 [artI] (relation type not given).
  Spermidine/Putrescine is linked to the complex of potA + potB + potC + BTD91_13945 [potD]/BTD91_13950 [potD]/BTD91_18950 [potD] (relation type not given).
  Thiamine is linked to the complex of thiQ + thiP + BTD91_08105 [thiB] (relation type not given).
  Fe3+ is linked to the complex of BTD91_09235 [afuC]/BTD91_15410 [afuC] + BTD91_09230 [afuB]/BTD91_15405 [afuB] + BTD91_09225 [afuA]/BTD91_15425 [afuA] (relation type not given).
  Molybdate is linked to the complex of modC + modB + modA (relation type not given).
  L-Amino acid is linked to the complex of BTD91_14240 [aapP] + BTD91_14235 [aapM] + BTD91_14230 [aapQ] + BTD91_14225 [aapJ] (relation type not given).
  Lipoprotein is linked to the complex of lolD + lolC/lolE (relation type not given).
  L-Arginine/L-Ornithine is linked to the complex of BTD91_01320 [aotP] + BTD91_01310 [aotQ] + BTD91_01305 [aotM] + BTD91_00860 [aotJ]/BTD91_01315 [aotJ]/BTD91_11150 [aotJ] (relation type not given).
  S-Methyl-L-cysteine is linked to the complex of BTD91_06245 [yxeO] + BTD91_06240 [yxeN] + BTD91_06235 [yxeM] (relation type not given).
  Lipopolysaccharide is linked to the complex of lptB + lptG + lptF (relation type not given).
  Heme is linked to the complex of ccmA + ccmB + BTD91_10740 [ccmC] (relation type not given).
  Maltose/Maltodextrin is linked to the complex of malK/ugpC + malG + malF + malE (relation type not given).
  Betaine/Choline/L-Proline is linked to the complex of proV/choV + proW/choW + proX/BTD91_17575 [proX]/BTD91_18925 [proX] (relation type not given).
  Galactose oligosaccharide/Cyclomaltodextrin/Maltodextrin is linked to malK/ugpC (relation type not given).
  Melibiose/Raffinose/Isomaltotriose is linked to ugpC (relation type not given).
  Mannitol/D-Sorbitol is linked to malK/ugpC (relation type not given).
  D-Methionine is linked to the complex of metN + BTD91_02945 [metI] + metQ/BTD91_18855 [metQ] (relation type not given).
  Urea is linked to the complex of urtE + urtD + urtC + urtB + urtA (relation type not given).
  Sucrose/Maltose/alpha,alpha-Trehalose is linked to ugpC (relation type not given).
  Oligopeptide is linked to the complex of oppF/BTD91_16670 [oppF] + BTD91_01610 [oppD]/BTD91_16670 [oppF] + oppC + oppB + BTD91_01625 [oppA]/BTD91_16300 [oppA] (relation type not given).
  alpha,alpha-Trehalose/Maltose is linked to malK (relation type not given).
  Cellobiose is linked to ugpC (relation type not given).
  alpha-1,5-L-Arabinobiose/alpha-1,5-L-Arabinotriose/alpha-1,5-L-Arabinotetraose is linked to ugpC (relation type not given).
  Chitobiose is linked to ugpC (relation type not given).
  Phospholipid is linked to the complex of mlaF + mlaE + BTD91_08205 [mlaC] + mlaD + BTD91_08210 [mlaB] (relation type not given).
  Vitamin B12 is linked to the complex of btuD + btuC + btuF (relation type not given).
  Fe(III)hydroxamate is linked to the complex of BTD91_15910 [fhuD]/BTD91_19025 [fhuD]/BTD91_19330 [fhuD] + fhuB + BTD91_15915 [fhuC]/BTD91_19030 [fhuC] (relation type not given).
  D-Glucose/D-Mannose is linked to the complex of ugpC + BTD91_10860 [gtsC] + BTD91_10855 [gtsB] + BTD91_10850 [gtsA] (relation type not given).
  Zinc cation is linked to the complex of znuC/BTD91_19955 [znuC] + znuB/BTD91_19960 [znuB] + znuA/BTD91_19950 [znuA] (relation type not given).
  L-Arabinose is linked to the complex of araG + araH + BTD91_18880 [araF] (relation type not given).
  AI-2/D-Ribose/D-Xylose is linked to the complex of rbsA + rbsC + rbsB (relation type not given).
  Biotin is linked to BTD91_18100 [ecfT] (relation type not given).
  sn-Glycerol 3-phosphate is linked to the complex of ugpC + ugpE + BTD91_15970 [ugpA] + BTD91_15965 [ugpB] (relation type not given).

[Genes]
  BTD91_13845: substrate-binding domain-containing protein [K05772]
  BTD91_13840: ABC transporter permease [K05773]
  BTD91_13835: energy-coupling factor ABC transporter ATP-binding protein [K06857; EC 7.3.2.6]
  BTD91_19150: ABC transporter substrate-binding protein [K15598]
  BTD91_19145: ABC transporter permease [K15599]
  BTD91_19140: ABC transporter ATP-binding protein [K15600]
  modA (BTD91_20095): molybdate ABC transporter substrate-binding protein [K02020]
  modB (BTD91_20100): molybdate ABC transporter permease subunit [K02018]
  modC (BTD91_20105): molybdenum ABC transporter ATP-binding protein ModC [K02017; EC 7.3.2.5]
  BTD91_09225: Fe(3+) ABC transporter substrate-binding protein [K02012]
  BTD91_15425: putative 2-aminoethylphosphonate ABC transporter substrate-binding protein [K02012]
  BTD91_09230: iron ABC transporter permease [K02011]
  BTD91_15405: putative 2-aminoethylphosphonate ABC transporter permease subunit [K02011]
  BTD91_09235: ABC transporter ATP-binding protein [K02010; EC 7.2.2.7]
  BTD91_15410: putative 2-aminoethylphosphonate ABC transporter ATP-binding protein [K02010; EC 7.2.2.7]
  BTD91_08105: thiamine ABC transporter substrate binding subunit [K02064]
  thiP (BTD91_08110): thiamine/thiamine pyrophosphate ABC transporter permease ThiP [K02063]
  thiQ (BTD91_08115): thiamine ABC transporter ATP-binding protein [K02062; EC 7.6.2.15]
  BTD91_13945: extracellular solute-binding protein [K11069]
  BTD91_13950: extracellular solute-binding protein [K11069]
  BTD91_18950: extracellular solute-binding protein [K11069]
  potC (BTD91_13955): spermidine/putrescine ABC transporter permease PotC [K11070]
  potB (BTD91_13960): spermidine/putrescine ABC transporter permease PotB [K11071]
  potA (BTD91_13965): spermidine/putrescine ABC transporter ATP-binding protein PotA [K11072; EC 7.6.2.11]
  proX (BTD91_11925): glycine betaine/L-proline ABC transporter substrate-binding protein ProX [K02002]
  BTD91_17575: choline ABC transporter substrate-binding protein [K02002]
  BTD91_18925: glycine betaine ABC transporter substrate-binding protein [K02002]
  proW (BTD91_11920): glycine betaine/L-proline ABC transporter permease ProW [K02001]
  choW (BTD91_17580): choline ABC transporter permease subunit [K02001]
  proV (BTD91_11915): glycine betaine/L-proline ABC transporter ATP-binding protein ProV [K02000; EC 7.6.2.9]
  choV (BTD91_17585): choline ABC transporter ATP-binding protein [K02000; EC 7.6.2.9]
  malE (BTD91_18280): maltose/maltodextrin ABC transporter substrate-binding protein MalE [K10108]
  malF (BTD91_18285): maltose ABC transporter permease MalF [K10109]
  malG (BTD91_18290): maltose ABC transporter permease MalG [K10110]
  malK (BTD91_18275): maltose/maltodextrin ABC transporter ATP-binding protein MalK [K10111; EC 7.5.2.-]
  ugpC (BTD91_10865): sn-glycerol-3-phosphate ABC transporter ATP-binding protein UgpC [K10112; EC 7.5.2.-]
  BTD91_08205: phospholipid-binding protein MlaC [K07323]
  mlaD (BTD91_08200): outer membrane lipid asymmetry maintenance protein MlaD [K02067]
  mlaE (BTD91_08195): lipid asymmetry maintenance ABC transporter permease subunit MlaE [K02066]
  BTD91_08210: lipid asymmetry maintenance protein MlaB [K07122]
  mlaF (BTD91_08190): phospholipid ABC transporter ATP-binding protein MlaF [K02065]
  BTD91_10850: carbohydrate ABC transporter substrate-binding protein [K17315]
  BTD91_10855: sugar ABC transporter permease [K17316]
  BTD91_10860: carbohydrate ABC transporter permease [K17317]
  rbsB (BTD91_14700): ribose ABC transporter substrate-binding protein RbsB [K10439]
  rbsC (BTD91_14695): ribose ABC transporter permease [K10440]
  rbsA (BTD91_14690): ribose ABC transporter ATP-binding protein RbsA [K10441; EC 7.5.2.7]
  rbsD (BTD91_14685): D-ribose pyranase [K06726; EC 5.4.99.62]
  BTD91_18880: arabinose ABC transporter substrate-binding protein [K10537]
  araH (BTD91_18870): L-arabinose ABC transporter permease AraH [K10538]
  araG (BTD91_18875): L-arabinose ABC transporter ATP-binding protein AraG [K10539; EC 7.5.2.12]
  BTD91_15965: extracellular solute-binding protein [K05813]
  BTD91_15970: ABC transporter permease subunit [K05814]
  ugpE (BTD91_15975): sn-glycerol-3-phosphate ABC transporter permease UgpE [K05815]
  ugpC (BTD91_15980): sn-glycerol-3-phosphate ABC transporter ATP-binding protein UgpC [K05816; EC 7.6.2.10]
  pstS (BTD91_03455): phosphate ABC transporter substrate-binding protein PstS family protein [K02040]
  BTD91_18210: phosphate ABC transporter substrate-binding protein [K02040]
  BTD91_18810: phosphate ABC transporter substrate-binding protein [K02040]
  BTD91_03440: ABC transporter permease subunit [K02037]
  pstC (BTD91_18215): phosphate ABC transporter permease subunit PstC [K02037]
  pstA (BTD91_03435): phosphate ABC transporter permease PstA [K02038]
  pstA (BTD91_18220): phosphate ABC transporter permease PstA [K02038]
  BTD91_03430: phosphate ABC transporter ATP-binding protein [K02036; EC 7.3.2.1]
  BTD91_18225: phosphate ABC transporter ATP-binding protein [K02036; EC 7.3.2.1]
  phnD (BTD91_16210): phosphate/phosphite/phosphonate ABC transporter substrate-binding protein [K02044]
  phnE (BTD91_16195): phosphonate ABC transporter, permease protein PhnE [K02042]
  phnE (BTD91_16200): phosphonate ABC transporter, permease protein PhnE [K02042]
  phnC (BTD91_16205): phosphonate ABC transporter ATP-binding protein [K02041; EC 7.3.2.2]
  BTD91_13445: transporter substrate-binding domain-containing protein [K09997]
  artM (BTD91_13455): arginine ABC transporter permease ArtM [K09998]
  artQ (BTD91_13450): arginine ABC transporter permease ArtQ [K09999]
  artP (BTD91_13440): arginine ABC transporter ATP-binding protein ArtP [K10000; EC 7.4.2.1]
  BTD91_14225: amino acid ABC transporter substrate-binding protein [K09969]
  BTD91_14230: amino acid ABC transporter permease [K09970]
  BTD91_14235: amino acid ABC transporter permease [K09971]
  BTD91_14240: amino acid ABC transporter ATP-binding protein [K09972; EC 7.4.2.1]
  BTD91_06235: amino acid ABC transporter substrate-binding protein [K16961]
  BTD91_06240: amino acid ABC transporter permease [K16962]
  BTD91_06245: amino acid ABC transporter ATP-binding protein [K16963]
  BTD91_00860: ABC transporter substrate-binding protein [K10022]
  BTD91_01315: ABC transporter substrate-binding protein [K10022]
  BTD91_11150: transporter substrate-binding domain-containing protein [K10022]
  BTD91_01305: ABC transporter permease [K10023]
  BTD91_01310: ABC transporter permease [K10024]
  BTD91_01320: ABC transporter ATP-binding protein [K10025; EC 7.4.2.1]
  metQ (BTD91_02950): methionine ABC transporter substrate-binding lipoprotein MetQ [K02073]
  BTD91_18855: MetQ/NlpA family ABC transporter substrate-binding protein [K02073]
  BTD91_02945: ABC transporter permease [K02072]
  metN (BTD91_02940): methionine ABC transporter ATP-binding protein MetN [K02071]
  urtA (BTD91_03265): urea ABC transporter substrate-binding protein [K11959]
  urtB (BTD91_03260): urea ABC transporter permease subunit UrtB [K11960]
  urtC (BTD91_03255): urea ABC transporter permease subunit UrtC [K11961]
  urtD (BTD91_03250): urea ABC transporter ATP-binding protein UrtD [K11962]
  urtE (BTD91_03245): urea ABC transporter ATP-binding subunit UrtE [K11963]
  BTD91_01625: oligopeptide ABC transporter substrate-binding protein OppA [K15580]
  BTD91_16300: oligopeptide ABC transporter substrate-binding protein OppA [K15580]
  oppB (BTD91_01620): oligopeptide ABC transporter permease OppB [K15581]
  oppC (BTD91_01615): oligopeptide ABC transporter permease OppC [K15582]
  BTD91_01610: ABC transporter ATP-binding protein [K15583]
  BTD91_16670: ABC transporter ATP-binding protein [K10823, K15583]
  oppF (BTD91_01605): murein tripeptide/oligopeptide ABC transporter ATP binding protein OppF [K10823]
  sapA (BTD91_11775): peptide ABC transporter substrate-binding protein SapA [K19226]
  BTD91_11770: ABC transporter permease subunit [K19227]
  sapC (BTD91_11765): peptide ABC transporter permease SapC [K19228]
  BTD91_11760: ATP-binding cassette domain-containing protein [K19229]
  BTD91_11755: ABC transporter ATP-binding protein [K19230]
  BTD91_14670: ABC transporter substrate-binding protein [K13893]
  BTD91_14665: microcin C ABC transporter permease YejB [K13894]
  BTD91_14660: ABC transporter permease [K13895]
  yejF (BTD91_14655): microcin C ABC transporter ATP-binding protein YejF [K13896]
  BTD91_15910: iron-siderophore ABC transporter substrate-binding protein [K23227]
  BTD91_19025: iron-siderophore ABC transporter substrate-binding protein [K23227]
  BTD91_19330: iron-siderophore ABC transporter substrate-binding protein [K23227]
  fhuB (BTD91_15905): Fe(3+)-hydroxamate ABC transporter permease FhuB [K23228]
  fhuB (BTD91_19020): Fe(3+)-hydroxamate ABC transporter permease FhuB [K23228]
  fhuB (BTD91_19335): Fe(3+)-hydroxamate ABC transporter permease FhuB [K23228]
  BTD91_15915: ATP-binding cassette domain-containing protein [K10829; EC 7.2.2.16]
  BTD91_19030: ABC transporter ATP-binding protein [K10829; EC 7.2.2.16]
  btuF (BTD91_04015): vitamin B12 ABC transporter substrate-binding protein BtuF [K06858]
  btuC (BTD91_12985): vitamin B12 ABC transporter permease BtuC [K06073]
  btuD (BTD91_12990): vitamin B12 ABC transporter ATP-binding protein BtuD [K06074; EC 7.6.2.8]
  znuA (BTD91_02175): zinc ABC transporter substrate-binding protein ZnuA [K09815]
  BTD91_19950: zinc ABC transporter substrate-binding protein [K09815]
  znuB (BTD91_02185): zinc ABC transporter permease subunit ZnuB [K09816]
  BTD91_19960: metal ABC transporter permease [K09816]
  znuC (BTD91_02180): zinc ABC transporter ATP-binding protein ZnuC [K09817; EC 7.2.2.20]
  BTD91_19955: metal ABC transporter ATP-binding protein [K09817; EC 7.2.2.20]
  BTD91_18100: energy-coupling factor transporter transmembrane protein EcfT [K16785]
  BTD91_05435: ABC transporter permease [K09692]
  BTD91_05430: ABC transporter ATP-binding protein [K09693; EC 7.5.2.4]
  lolC (BTD91_11430): lipoprotein-releasing ABC transporter permease subunit LolC [K09808]
  lolE (BTD91_11440): lipoprotein-releasing ABC transporter permease subunit LolE [K09808]
  lolD (BTD91_11435): lipoprotein-releasing ABC transporter ATP-binding protein LolD [K09810; EC 7.6.2.-]
  ccmD (BTD91_10745): heme exporter protein CcmD [K02196]
  BTD91_10740: heme ABC transporter permease [K02195]
  ccmB (BTD91_10735): heme exporter protein CcmB [K02194]
  ccmA (BTD91_10730): cytochrome c biogenesis heme-transporting ATPase CcmA [K02193; EC 7.6.2.5]
  lptF (BTD91_08290): LPS export ABC transporter permease LptF [K07091]
  lptG (BTD91_08295): LPS export ABC transporter permease LptG [K11720]
  lptB (BTD91_08160): LPS export ABC transporter ATP-binding protein [K06861; EC 7.5.2.5]
  ftsX (BTD91_06940): cell division protein FtsX [K09811]
  ftsE (BTD91_06935): cell division ATP-binding protein FtsE [K09812]
  msbA (BTD91_11455): lipid A ABC transporter ATP-binding protein/permease MsbA [K11085; EC 7.5.2.6]
  BTD91_15075: ABC transporter ATP-binding protein [K18889]
  BTD91_15070: ABC transporter ATP-binding protein [K18890]
  BTD91_17400: ABC transporter ATP-binding protein [K18893]
  BTD91_19040: ABC transporter ATP-binding protein [K18893]
  BTD91_14465: ABC transporter ATP-binding protein [K12541]
  BTD91_14470: ATP-binding cassette domain-containing protein [K12541]
  BTD91_17325: type I secretion system permease/ATPase [K12541]
  BTD91_18685: type I secretion system permease/ATPase [K12541]
  cydC (BTD91_00510): cysteine/glutathione ABC transporter ATP-binding protein/permease CydC [K16012]
  cydD (BTD91_00505): cysteine/glutathione ABC transporter permease/ATP-binding protein CydD [K16013]

The pathway described above: ABC transporters - Vibrio kanaloae
KEGG pathway vka02010
Class: Environmental Information Processing > Membrane transport
